Organism: Bombiscardovia coagulans. Proteins placed by automatic annotation (unreviewed entries).

Sub-pathway: GMP from XMP (L-Gln route)
Step 1 of 1: GMP synthase (glutamine-hydrolyzing) (EC 6.3.5.2). Genes: guaA (BOCO_0501, A0A261ESY9)
  XMP + L-glutamine + ATP + H2O = GMP + L-glutamate + AMP + diphosphate + 2 H(+) [RHEA:11680]

Pathway: GMP biosynthesis (purine metabolism) in Bombiscardovia coagulans.
